Isopentenyl diphosphate biosynthesis via DXP pathway in Eimeria necatrix

Class: Isoprenoid biosynthesis. Proteins placed by automatic annotation (unreviewed entries).

Sub-pathway: isopentenyl diphosphate from 1-deoxy-D-xylulose 5-phosphate
Step 1 of 6: 1-deoxy-D-xylulose-5-phosphate reductoisomerase (EC 1.1.1.267). Genes: ENH_00017160 (U6MPT3), ENH_00017170 (U6MT09)
  2-C-methyl-D-erythritol 4-phosphate + NADP(+) = 1-deoxy-D-xylulose 5-phosphate + NADPH + H(+) [RHEA:13717]
Step 4 of 6: 2-C-methyl-D-erythritol 2,4-cyclodiphosphate synthase (EC 4.6.1.12). Genes: ENH_00084420 (U6MPA4)
  4-CDP-2-C-methyl-D-erythritol 2-phosphate = 2-C-methyl-D-erythritol 2,4-cyclic diphosphate + CMP [RHEA:23864]
